A KEGG organism pathway
Organism: Comamonas terrigena (Prokaryotes > Bacteria > Betaproteobacteria > Comamonas)
Derived from the reference map by orthology, which does not show that the pathway is active here.
Only part of this genome's gene assignments is listed here.

[Reactions]
L-Glutamate => L-Glutamyl 5-phosphate. ATP + L-Glutamate <=> ADP + L-Glutamyl 5-phosphate (R00239, EC 2.7.2.11). Catalysed by glutamate 5-kinase: proB (CT3_07290).
L-Glutamyl 5-phosphate => L-Glutamate 5-semialdehyde. L-Glutamate 5-semialdehyde + Orthophosphate + NADP+ <=> L-Glutamyl 5-phosphate + NADPH + H+ (R03313, EC 1.2.1.41). Catalysed by glutamate-5-semialdehyde dehydrogenase: proA (CT3_39740).

This pathway is Carbapenem biosynthesis - Comamonas terrigena.
KEGG pathway ctez00332
Class: Metabolism > Biosynthesis of other secondary metabolites
